XMP biosynthesis via salvage pathway in Pseudomonas rhizosphaerae

Class: Purine metabolism. Proteins placed by automatic annotation (unreviewed entries).

Sub-pathway: XMP from xanthine
Step 1 of 1: xanthine phosphoribosyltransferase (EC 2.4.2.22). Genes: xpt (LT40_16905, A0A089YX72)
  XMP + diphosphate = xanthine + 5-phospho-alpha-D-ribose 1-diphosphate [RHEA:10800]
